Organism: Coprobacter secundus subsp. similis. Proteins placed by automatic annotation (unreviewed entries).

Other members. Genes: Cop2CBH44_13340 (A0A7G1HWP3)

Pathway: malonyl-CoA biosynthesis (lipid metabolism) in Coprobacter secundus subsp. similis.
